MapMan bin: RNA processing > RNA surveillance > exosome complex > EXO9 core complex > component MTR3/RRP41L
Species: Lolium perenne
Database: MapMan bin assignment (PLAZA 5.0)
Identifier: 16.4.1.1.9
Parent bin: RNA processing > RNA surveillance > exosome complex > EXO9 core complex

Genes assigned to this bin (1):
- V3.Lp_chr2_0G4286
